A KEGG organism pathway
Organism: Bordetella holmesii ATCC 51541 (Prokaryotes > Bacteria > Betaproteobacteria > Bordetella)
Genes are placed on KEGG's reference pathway by orthology. The organism may not use every step.

Reactions:
5-Oxopentanoate <=> Glutarate. 5-Oxopentanoate + NAD+ + H2O <=> Glutarate + NADH + H+ (R02401, EC 1.2.1.20). Catalysed by succinate-semialdehyde dehydrogenase / glutarate-semialdehyde dehydrogenase: D560_1436, D560_1522, D560_2463, D560_2818, D560_1176.
Glutarate => Glutaryl-CoA. Glutarate + Succinyl-CoA <=> Glutaryl-CoA + Succinate (R13035, EC 2.8.3.-). Catalysed by glutaryl-CoA transferase: D560_1780.
Glutaryl-CoA => Crotonoyl-CoA. Glutaryl-CoA + Electron-transferring flavoprotein <=> Crotonoyl-CoA + Reduced electron-transferring flavoprotein + CO2 (R02488, EC 1.3.8.6). Catalysed by glutaryl-CoA dehydrogenase: D560_3088.
Crotonoyl-CoA => (S)-3-Hydroxybutanoyl-CoA. (S)-3-Hydroxybutanoyl-CoA <=> Crotonoyl-CoA + H2O (R03026, EC 4.2.1.17). Catalysed by enoyl-CoA hydratase: D560_1742; 3-hydroxyacyl-CoA dehydrogenase / enoyl-CoA hydratase / 3-hydroxybutyryl-CoA epimerase: D560_2810.
(S)-3-Hydroxybutanoyl-CoA <=> Acetoacetyl-CoA. (S)-3-Hydroxybutanoyl-CoA + NAD+ <=> Acetoacetyl-CoA + NADH + H+ (R01975, EC 1.1.1.35). Catalysed by 3-hydroxyacyl-CoA dehydrogenase / enoyl-CoA hydratase / 3-hydroxybutyryl-CoA epimerase: D560_2810.
Acetoacetyl-CoA => Acetyl-CoA. 2 Acetyl-CoA <=> CoA + Acetoacetyl-CoA (R00238, EC 2.3.1.9). Catalysed by acetyl-CoA C-acetyltransferase: D560_1501, D560_2811, D560_0758.
[Dihydrolipoyllysine-residue succinyltransferase] S-glutaryldihydrolipoyllysine => Glutaryl-CoA. Glutaryl-CoA + Enzyme N6-(dihydrolipoyl)lysine <=> CoA + [Dihydrolipoyllysine-residue succinyltransferase] S-glutaryldihydrolipoyllysine (R02571, EC 2.3.1.61). Catalysed by 2-oxoglutarate dehydrogenase E2 component (dihydrolipoamide succinyltransferase): sucB (D560_2414).
Enzyme N6-(dihydrolipoyl)lysine => Enzyme N6-(lipoyl)lysine. Enzyme N6-(dihydrolipoyl)lysine + NAD+ <=> Enzyme N6-(lipoyl)lysine + NADH + H+ (R07618, EC 1.8.1.4). Catalysed by dihydrolipoyl dehydrogenase: D560_3333, D560_2415, D560_3692.
(S)-5-Amino-3-oxohexanoic acid => Acetoacetate + L-3-Aminobutyryl-CoA. (S)-5-Amino-3-oxohexanoic acid + Acetyl-CoA <=> L-3-Aminobutyryl-CoA + Acetoacetate (R10564, EC 2.3.1.247). Catalysed by 3-keto-5-aminohexanoate cleavage enzyme: D560_2801.
D-Lysine <=> 6-Amino-2-oxohexanoate. D-Lysine + 2-Oxo acid <=> 6-Amino-2-oxohexanoate + D-Amino acid (R02851, EC 2.6.1.21). Catalysed by D-alanine transaminase: D560_1286.
4-Trimethylammoniobutanal => 4-Trimethylammoniobutanoate. 4-Trimethylammoniobutanal + NAD+ + H2O <=> 4-Trimethylammoniobutanoate + NADH + H+ (R03283, EC 1.2.1.3). Catalysed by aldehyde dehydrogenase (NAD+): D560_1345, D560_3817.

This pathway is Lysine degradation - Bordetella holmesii ATCC 51541.
KEGG pathway bho00310
Class: Metabolism > Amino acid metabolism
